Pathway: CRM1 export pathway
Species: Mus musculus
Database: Rat Genome Database Pathway Ontology annotations
Description: CRM1 export pathway is involved in trafficking a subset of mRNA as well as other RNA particles. Depending on the adaptor proteins that recruit CRM1 to cargo, there are several routes of export.
Identifier: PW:0001626
Parent terms: is a mRNA nuclear export pathway
Evidence codes: ISO sequence orthology

Genes annotated directly (12):
- Anp32b (acidic nuclear phosphoprotein 32 family member B): ISO PMID:23583578
- Nxf3 (nuclear RNA export factor 3): ISO PMID:23583578
- Lrpprc (leucine-rich PPR-motif containing): ISO PMID:23583578
- Ran (RAN, member RAS oncogene family): ISO PMID:23583578
- Ranbp1 (RAN binding protein 1): ISO PMID:23583578
- Eif4e (eukaryotic translation initiation factor 4E): ISO PMID:23583578
- Elavl1 (ELAV like RNA binding protein 1): ISO PMID:23583578
- Nup98 (nucleoporin 98): ISO PMID:23583578
- Rangap1 (RAN GTPase activating protein 1): ISO PMID:23583578
- Ranbp2 (RAN binding protein 2): ISO PMID:23583578
- Anp32a (acidic nuclear phosphoprotein 32 family member A): ISO PMID:23583578
- Xpo1 (exportin 1): ISO PMID:23583578
